A KEGG organism pathway
Organism: Mycobacterium tuberculosis H37Rv (Prokaryotes > Bacteria > Actinomycetota > Mycobacterium)
Projected from a reference pathway through KEGG orthologs, so not all of it need apply to this organism.

[Reaction sequence 1]
1. Decaprenol phosphate + UDP-N-acetyl-D-glucosamine => GlcNAc-pyrophosphoryldecaprenol. UDP-N-acetyl-D-glucosamine + Decaprenol phosphate <=> UMP + GlcNAc-pyrophosphoryldecaprenol (R12075, EC 2.7.8.35). Catalysed by UDP-GlcNAc:undecaprenyl-phosphate/decaprenyl-phosphate GlcNAc-1-phosphate transferase: RVBD_1302.
2. GlcNAc-pyrophosphoryldecaprenol + dTDP-L-rhamnose => Rhamnosyl-N-acetyl-glucosaminyl-decaprenyl diphosphate. dTDP-L-rhamnose + GlcNAc-pyrophosphoryldecaprenol <=> dTDP + Rhamnosyl-N-acetyl-glucosaminyl-decaprenyl diphosphate (R12077, EC 2.4.1.289). Catalysed by N-acetylglucosaminyl-diphospho-decaprenol L-rhamnosyltransferase: RVBD_3265c.
3. Rhamnosyl-N-acetyl-glucosaminyl-decaprenyl diphosphate + UDP-alpha-D-galactofuranose => Glycolipid 3. UDP-alpha-D-galactofuranose + Rhamnosyl-N-acetyl-glucosaminyl-decaprenyl diphosphate <=> UDP + Glycolipid 3 (R12078, EC 2.4.1.287). Catalysed by rhamnopyranosyl-N-acetylglucosaminyl-diphospho-decaprenol beta-1,3/1,4-galactofuranosyltransferase: RVBD_3782.
4. Glycolipid 3 => Glycolipid 4. UDP-alpha-D-galactofuranose + Glycolipid 3 <=> UDP + Glycolipid 4 (R12079, EC 2.4.1.287). Catalysed by rhamnopyranosyl-N-acetylglucosaminyl-diphospho-decaprenol beta-1,3/1,4-galactofuranosyltransferase: RVBD_3782.
5. Glycolipid 4 => Glycolipid 5. UDP-alpha-D-galactofuranose + Glycolipid 4 <=> UDP + Glycolipid 5 (R12080, EC 2.4.1.288). Catalysed by galactofuranosylgalactofuranosylrhamnosyl-N-acetylglucosaminyl-diphospho-decaprenol beta-1,5/1,6-galactofuranosyltransferase: RVBD_3808c.

[Further reactions]
* AGP + Trehalose monomycolate => mAGP. Trehalose monomycolate + AGP <=> alpha,alpha-Trehalose + mAGP (R13278, EC 2.3.1.-). Catalysed by diacylglycerol O-acyltransferase / trehalose O-mycolyltransferase / mycolyltransferase Ag85: RVBD_0129c, RVBD_1886c, RVBD_3804c.

[Other genes on the map]
* RVBD_3792: arabinofuranosyltransferase AftA [K13686; EC 2.4.2.46]
* RVBD_3805c: arabinofuranosyltransferase AftB [K13687; EC 2.4.2.-]
* RVBD_2673: arabinofuranosyltransferase AftC [K16647; EC 2.4.2.47]
* RVBD_3794: integral membrane indolylacetylinositol arabinosyltransferase EmbA [K11385; EC 2.4.2.-]
* RVBD_3795: integral membrane indolylacetylinositol arabinosyltransferase EmbB [K11386; EC 2.4.2.-]
* RVBD_0236c: arabinofuranosyltransferase AftD [K16648; EC 2.4.2.-]
* RVBD_3267: hypothetical protein [K27775]
* RVBD_3779: decaprenol GalNH2-dependent GalNH2 transferase [K22902]

The pathway described above: Arabinogalactan biosynthesis - Mycobacterium - Mycobacterium tuberculosis H37Rv
KEGG pathway mtv00572
Class: Metabolism > Glycan biosynthesis and metabolism

[Modules complete in this genome]
* Galactofuranan biosynthesis, decaprenyl phosphate + UDP-GlcNAc (+ dTDP-Rha/UDP-Galf) => GL-5 (M00888)
